EMBL GEMs Streptococcus macacae NCTC 11558: Folate biosynthesis
Organism: Streptococcus macacae NCTC 11558
3 reactions and 2 genes.
The model file names no subsystems; reactions are grouped by the subsystem or pathway that their identifiers have in BiGG, VMH, KEGG or MetaCyc, so a group may be only a fragment of its pathway.

reaction | equation | compartment | EC | gene rule | PMID
DHNPA_1: Dihydroneopterin aldolase | Dihydroneopterin => Glycolaldehyde + 2 Amino 4 hydroxy 6 hydroxymethyl 7 8 dihydropteridine | cytosol | - | WP_003080330.1 | -
DHPS: Dihydropteroate synthase | 4-Aminobenzoate + 2 Amino 4 hydroxy 6 hydroxymethyl 7 8 dihydropteridine => Dihydropteroate + H2O | cytosol | - | WP_003079844.1 | -
PABB | Chorismate + Ammonium => 4-amino-4-deoxychorismate + H2O | cytosol | 2.6.1.85 | - | -